Organism: Dioscorea dumetorum
Source: MapMan bin assignment (PLAZA 5.0)

Genes assigned to this bin (2):
- DDU479G0147
- DDU750G0010

MapMan bin: Protein translocation > nucleus > nucleocytoplasmic transport > cargo receptor activities > transport karyopherin (PLANTKAP)
Identifier: 23.5.1.2.16
Parent bin: Protein translocation > nucleus > nucleocytoplasmic transport > cargo receptor activities
